Photosynthesis > photophosphorylation > photosystem II > photosynthetic acclimation > acclimation factor activities > light-responsive regulatory protein (SEP)
Brassica napus, MapMan bin assignment (PLAZA 5.0)

Identifier: 1.1.1.5.5.3
Parent bin: Photosynthesis > photophosphorylation > photosystem II > photosynthetic acclimation > acclimation factor activities

Genes assigned to this bin (10):
A01p04250 A01p19410 A03p57660 A05p37050 A09p57880 C01p04640 C01p24450 C05p55480 C07p55870 C08p41110
